# Protein biosynthesis > aminoacyl-tRNA synthetase activities > glutamine-tRNA ligase

Organism: Zea mays
Source: MapMan bin assignment (PLAZA 5.0)

Genes assigned to this bin (2):
- LOC100285944 (glutaminyl-tRNA synthetase)
- LOC100280365 (Glutamine--tRNA ligase cytoplasmic)

Identifier: 17.2.6
Parent bin: Protein biosynthesis > aminoacyl-tRNA synthetase activities
